One subsystem of 2650158.4 (emmamglass/ProbioticsAndWomensHealth), a genome-scale metabolic model of Bacteroides luhongzhouii: 3 reactions and 1 gene.
The model file names no subsystems; reactions are grouped by the subsystem or pathway that their identifiers have in BiGG, VMH, KEGG or MetaCyc, so a group may be only a fragment of its pathway.
Identifiers like srd:SD10_02380 are KEGG genes, often of other species, which seem to stand in for this genome's matching genes.

1. rxn07804, EC 1.-.-.-
   Trinitrotoluene + 2 NADPH + 2 H+ <-> 4-Hydroxylamino-2,6-dinitrotoluene + H2O + 2 NADP  (cytosol)
   Genes: srd:SD10_02380

2. rxn07807, EC 1.-.-.-
   2 NADH + 2 H+ + Trinitrotoluene <-> H2O + 2 NAD + 4-Hydroxylamino-2,6-dinitrotoluene  (cytosol)
   Genes: srd:SD10_02380

3. rxn07832, EC 1.-.-.-
   2 NADH + 2 H+ + Trinitrotoluene <-> 2-Hydroxylamino-4,6-dinitrotoluene + H2O + 2 NAD  (cytosol)
   Genes: srd:SD10_02380

Subsystem: Nitrotoluene degradation